Pyridoxal 5'-phosphate biosynthesis in Chthonomonas calidirosea T49

Class: Cofactor biosynthesis. Proteins placed by automatic annotation (unreviewed entries).

Member: pyridoxal 5'-phosphate synthase (glutamine hydrolyzing) (EC 4.3.3.6). Genes: pdxS (CCALI_02632, S0EWX5)
  aldehydo-D-ribose 5-phosphate + D-glyceraldehyde 3-phosphate + L-glutamine = pyridoxal 5'-phosphate + L-glutamate + phosphate + 3 H2O + H(+) [RHEA:31507]
Member: pyridoxal 5'-phosphate synthase (glutamine hydrolyzing) (EC 4.3.3.6); glutaminase (EC 3.5.1.2). Genes: pdxT (CCALI_00268, S0ESW8)
  aldehydo-D-ribose 5-phosphate + D-glyceraldehyde 3-phosphate + L-glutamine = pyridoxal 5'-phosphate + L-glutamate + phosphate + 3 H2O + H(+) [RHEA:31507]
  L-glutamine + H2O = L-glutamate + NH4(+) [RHEA:15889]
